# A6K0K3
Organism: Rattus norvegicus (translated from human by orthology)
Evidence: text mining, prediction, high-throughput screens or automatic expansion of pathway diagrams; not curated as such by hand
Identifier: A6K0K3

Text-mined or predicted regulation:
1. Transcription factors without a cited paper, each regulates transcription of A6K0K3: Egr1 [JASPAR, PAZAR, DoRothEA confidence C]; Ets1, Hnf4a [PAZAR, DoRothEA confidence D]; Sox13 [ReMap, DoRothEA confidence D]